A KEGG organism pathway
Organism: Marinomonas sp. MWYL1 (Prokaryotes > Bacteria > other Gammaproteobacteria > Marinomonas)
Projected from a reference pathway through KEGG orthologs, so not all of it need apply to this organism.

[Reactions]
  5-Carboxy-2-pentenoyl-CoA => (3S)-3-Hydroxyadipyl-CoA. 5-Carboxy-2-pentenoyl-CoA + H2O <=> (3S)-3-Hydroxyadipyl-CoA (R06942, EC 4.2.1.17). Catalysed by enoyl-CoA hydratase: Mmwyl1_3101; 3-hydroxyacyl-CoA dehydrogenase / enoyl-CoA hydratase / 3-hydroxybutyryl-CoA epimerase / enoyl-CoA isomerase: Mmwyl1_1578.
  (3S)-3-Hydroxyadipyl-CoA => 3-Oxoadipyl-CoA. (3S)-3-Hydroxyadipyl-CoA + NAD+ <=> 3-Oxoadipyl-CoA + NADH + H+ (R06941, EC 1.1.1.35). Catalysed by 3-hydroxyacyl-CoA dehydrogenase / enoyl-CoA hydratase / 3-hydroxybutyryl-CoA epimerase / enoyl-CoA isomerase: Mmwyl1_1578.

The pathway described above: Caprolactam degradation - Marinomonas sp. MWYL1
KEGG pathway mmw00930
Class: Metabolism > Xenobiotics biodegradation and metabolism
